# Cagra.0263s0012 targets

Organism: Capsella grandiflora
Source: PlantRegMap
Method: promoter scan with the factor's binding motif, no further support

Genes with the motif in their promoter (130):
Cagra.0007s0034, Cagra.0007s0035, Cagra.0077s0002, Cagra.0096s0079, Cagra.0147s0018, Cagra.0202s0006, Cagra.0248s0030, Cagra.0265s0005, Cagra.0316s0051, Cagra.0327s0004, Cagra.0380s0036, Cagra.0380s0037, Cagra.0402s0013, Cagra.0487s0004, Cagra.0551s0015, Cagra.0551s0022, Cagra.0562s0056, Cagra.0573s0001, Cagra.0578s0054, Cagra.0605s0109, Cagra.0612s0016, Cagra.0612s0019, Cagra.0612s0067, Cagra.0613s0005, Cagra.0664s0020,
Cagra.0690s0054, Cagra.0726s0001, Cagra.0769s0022, Cagra.0812s0002, Cagra.0824s0003, Cagra.0824s0020, Cagra.0824s0052, Cagra.0860s0002, Cagra.0914s0018, Cagra.0917s0080, Cagra.0925s0002, Cagra.0943s0002, Cagra.0993s0042, Cagra.10221s0001, Cagra.1062s0016, Cagra.1189s0064, Cagra.1226s0046, Cagra.1232s0011, Cagra.1232s0012, Cagra.12518s0002, Cagra.1261s0003, Cagra.1261s0019, Cagra.1268s0001, Cagra.1268s0002, Cagra.1361s0041,
Cagra.1372s0023, Cagra.1372s0024, Cagra.1383s0014, Cagra.1390s0005, Cagra.1508s0090, Cagra.1508s0091, Cagra.1508s0175, Cagra.16630s0011, Cagra.1671s0287, Cagra.1671s0299, Cagra.1671s0384, Cagra.1671s0387, Cagra.1696s0038, Cagra.1696s0039, Cagra.1742s0007, Cagra.1742s0020, Cagra.1752s0002, Cagra.1777s0040, Cagra.1822s0023, Cagra.1838s0048, Cagra.1968s0022, Cagra.1986s0003, Cagra.2007s0002, Cagra.2044s0004, Cagra.2098s0084,
Cagra.2117s0024, Cagra.2171s0001, Cagra.2235s0023, Cagra.2238s0003, Cagra.2281s0035, Cagra.2306s0003, Cagra.2350s0089, Cagra.23916s0004, Cagra.2420s0006, Cagra.2460s0024, Cagra.2460s0026, Cagra.27404s0001, Cagra.28935s0001, Cagra.2925s0045, Cagra.2961s0011, Cagra.2961s0032, Cagra.2991s0010, Cagra.3145s0006, Cagra.3166s0019, Cagra.3356s0052, Cagra.3373s0057, Cagra.3467s0016, Cagra.3467s0017, Cagra.3467s0020, Cagra.3467s0023,
Cagra.3696s0004, Cagra.3793s0001, Cagra.3807s0037, Cagra.3954s0005, Cagra.3954s0006, Cagra.3954s0016, Cagra.4003s0011, Cagra.4138s0017, Cagra.4138s0018, Cagra.4395s0001, Cagra.4395s0060, Cagra.4395s0144, Cagra.4396s0045, Cagra.4961s0002, Cagra.6186s0002, Cagra.6254s0047, Cagra.6845s0025, Cagra.6943s0033, Cagra.7008s0001, Cagra.7094s0002, Cagra.7477s0003, Cagra.7526s0005, Cagra.7526s0029, Cagra.7717s0002, Cagra.8707s0002,
Cagra.8922s0003, Cagra.9217s0034, Cagra.9571s0003, Cagra.9611s0001, Cagra.9861s0001
